Photosynthesis > photophosphorylation > photosystem II > repair and reassembly cycle > protease (FtsH2/8)
Hordeum vulgare, MapMan bin assignment (PLAZA 5.0)

Identifier: 1.1.1.4.2
Parent bin: Photosynthesis > photophosphorylation > photosystem II > repair and reassembly cycle

Genes assigned to this bin (2):
- Horvu_MOREX_7H01G640700
- Horvu_MOREX_7H01G216000
